Siroheme biosynthesis in Negativicoccus succinicivorans

Class: Porphyrin-containing compound metabolism. Proteins placed by automatic annotation (unreviewed entries).

Sub-pathway: sirohydrochlorin from precorrin-2
Step 1 of 1: precorrin-2 dehydrogenase (EC 1.3.1.76). Genes: HNR45_001196 (A0A841R2M1)
  precorrin-2 + NAD(+) = sirohydrochlorin + NADH + 2 H(+) [RHEA:15613]
